# Amino acid metabolism > degradation > arginine > urease accessory protein activities > urease accessory protein (ureF)

Organism: Triticum aestivum
Source: MapMan bin assignment (PLAZA 5.0)

Genes assigned to this bin (4):
LOC123132420, LOC123136503, LOC123143993, TraesCS6A03G0335600

Identifier: 4.2.1.3.2
Parent bin: Amino acid metabolism > degradation > arginine > urease accessory protein activities
